Clostridiales bacterium WTE2008

Carbohydrate-active enzymes of this genome, by CAZy family (locus or protein name [GenBank protein]).
Taxonomy ID: 1898207
Lineage: cellular organisms; Bacteria; Bacillati; Bacillota; Clostridia; Eubacteriales; unclassified Eubacteriales
Glycoside Hydrolases (GH) in 68 proteins; GlycosylTransferases (GT) in 40 proteins; Polysaccharide Lyases (PL) in 1 proteins; Carbohydrate Esterases (CE) in 7 proteins; Carbohydrate-Binding Modules (CBM) in 11 proteins

GH1 (1): JYE50_11750 [QUA52377.1]
GH2 (5): JYE50_15175 [QUA53005.1]; JYE50_15245 [QUA53018.1]; JYE50_15230 (UidA) [QUA53016.1]; JYE50_07280 [QUA54413.1]; JYE50_11430 [QUA52321.1]
GH2+CBM6 (1): JYE50_04600 [QUA53909.1]
GH3 (3): JYE50_04295 [QUA53855.1]; JYE50_08335 [QUA51736.1]; JYE50_11805 [QUA52387.1]
GH4 (2): JYE50_13480 [QUA52691.1]; JYE50_08925 [QUA51844.1]
GH5 (2): JYE50_05910 [QUA54155.1]; JYE50_14270 [QUA54630.1]
GH8 (1): JYE50_03220 [QUA53658.1]
GH9 (1): JYE50_14775 [QUA52931.1]
GH10 (4): JYE50_00475 [QUA53142.1]; JYE50_14345 [QUA52850.1]; JYE50_06715 [QUA54309.1]; JYE50_00095 [QUA53068.1]
GH13 (4): JYE50_15420 [QUA53049.1]; JYE50_14000 [QUA52783.1]; JYE50_07035 [QUA54368.1]; JYE50_11755 [QUA52378.1]
GH18 (1): JYE50_01125 [QUA53259.1]
GH20 (1): JYE50_14985 [QUA52970.1]
GH23 (1): JYE50_04635 [QUA53916.1]
GH27 (2): JYE50_02735 [QUA53570.1]; JYE50_06810 [QUA54326.1]
GH28 (1): JYE50_13540 [QUA52702.1]
GH29 (1): JYE50_08095 [QUA51689.1]
GH31 (3): JYE50_03005 [QUA53618.1]; JYE50_14405 [QUA52861.1]; JYE50_09600 [QUA51972.1]
GH32 (2): JYE50_15310 [QUA53031.1]; JYE50_15305 [QUA53030.1]
GH36 (2): JYE50_06915 [QUA54346.1]; JYE50_06815 [QUA54327.1]
GH38 (1): JYE50_02970 [QUA53612.1]
GH43 (5): JYE50_00865 (fragment) [QUA53209.1]; JYE50_14280 [QUA52837.1]; JYE50_00880 [QUA53212.1]; JYE50_01455 [QUA53323.1]; JYE50_13500 [QUA54620.1]
GH43+CBM6 (1): JYE50_14275 [QUA52836.1]
GH43+CBM91 (1): JYE50_15160 [QUA53002.1]
GH51 (2): JYE50_14365 [QUA52854.1]; JYE50_13235 [QUA52644.1]
GH53+CBM61 (1): JYE50_13990 [QUA52781.1]
GH67 (1): JYE50_02980 (fragment) [QUA53614.1]
GH77 (1): JYE50_02835 (MalQ) [QUA53588.1]
GH88 (1): JYE50_15225 [QUA53015.1]
GH94 (3): JYE50_05885 [QUA54150.1]; JYE50_08440 [QUA51750.1]; JYE50_08420 [QUA51746.1]
GH120 (2): JYE50_03225 [QUA53659.1]; JYE50_10245 [QUA52097.1]
GH130 (2): JYE50_09210 [QUA51897.1]; JYE50_09205 [QUA51896.1]
GH146 (1): JYE50_05120 [QUA54004.1]
GH154 (1): JYE50_15220 [QUA53014.1]
GH166 (1): JYE50_02270 [QUA53479.1]
GHnc (1): JYE50_13535 (fragment) [QUA52701.1]
GT2 (15): JYE50_07180 [QUA54395.1]; JYE50_06900 [QUA54343.1]; JYE50_07195 [QUA54398.1]; JYE50_06085 [QUA54185.1]; JYE50_07835 [QUA54487.1]; JYE50_03920 [QUA53786.1]; JYE50_05330 [QUA54044.1]; JYE50_06080 [QUA54184.1]; JYE50_03250 [QUA53662.1]; JYE50_05305 [QUA54039.1]; JYE50_12265 [QUA52465.1]; JYE50_15335 [QUA53035.1]; JYE50_12275 [QUA52467.1]; JYE50_07200 [QUA54399.1]; JYE50_12195 [QUA52451.1]
GT4 (11): JYE50_12405 [QUA52490.1]; JYE50_07230 [QUA54404.1]; JYE50_12480 [QUA52504.1]; JYE50_07240 [QUA54406.1]; JYE50_05315 [QUA54041.1]; JYE50_12270 [QUA52466.1]; JYE50_12435 [QUA54609.1]; JYE50_12430 [QUA52495.1]; JYE50_07185 [QUA54396.1]; JYE50_12475 [QUA52503.1]; JYE50_00220 [QUA53092.1]
GT4+GT4+GT4 (1): JYE50_12455 [QUA52499.1]
GT5 (2): JYE50_01735 [QUA53376.1]; JYE50_04070 (GlgA) [QUA53812.1]
GT28 (1): JYE50_10230 [QUA52094.1]
GT32 (1): JYE50_07205 [QUA54400.1]
GT35 (2): JYE50_03055 [QUA53627.1]; JYE50_02830 [QUA53587.1]
GT51 (1): JYE50_13955 [QUA52775.1]
GT111 (1): JYE50_12260 [QUA52464.1]
GT119 (1): JYE50_04465 [QUA53889.1]
GT122 (1): JYE50_07235 [QUA54405.1]
GT125 (1): JYE50_12285 [QUA52469.1]
GTnc (1): JYE50_05325 [QUA54043.1]
PL33 (1): JYE50_15215 [QUA53013.1]
CE2 (2): JYE50_00420 [QUA53131.1]; JYE50_07165 [QUA54392.1]
CE4 (2): JYE50_00345 [QUA53116.1]; JYE50_10340 [QUA52114.1]
CE9 (1): JYE50_04855 (NagA) [QUA53958.1]
CE15 (1): JYE50_07570 [QUA54463.1]
CE20 (1): JYE50_09215 [QUA51898.1]
CBM4 (1): JYE50_15300 [QUA53029.1]
CBM22+GH10 (1): JYE50_05950 [QUA54163.1]
CBM35+GH26 (1): JYE50_13545 [QUA52703.1]
CBM48+GH13 (3): JYE50_14600 (GlgB) [QUA52899.1]; JYE50_03000 [QUA53617.1]; JYE50_11530 (PulA) [QUA52340.1]
CBMnc+GT39 (1): JYE50_04260 [QUA53848.1]